# Carubv10017469m.g targets

Organism: Capsella rubella
Source: PlantRegMap
Method: promoter scan with the factor's binding motif, no further support

Genes with the motif in their promoter (138):
Carubv10000021m.g, Carubv10000372m.g, Carubv10000619m.g, Carubv10000826m.g, Carubv10000990m.g, Carubv10001134m.g, Carubv10001534m.g, Carubv10001619m.g, Carubv10001699m.g, Carubv10001841m.g, Carubv10002413m.g, Carubv10002685m.g, Carubv10002897m.g, Carubv10002999m.g, Carubv10003049m.g, Carubv10003465m.g, Carubv10003480m.g, Carubv10003542m.g, Carubv10003670m.g, Carubv10004339m.g, Carubv10004404m.g, Carubv10004680m.g, Carubv10004682m.g, Carubv10005519m.g, Carubv10005583m.g,
Carubv10005623m.g, Carubv10005644m.g, Carubv10005800m.g, Carubv10005982m.g, Carubv10006054m.g, Carubv10006358m.g, Carubv10007192m.g, Carubv10007243m.g, Carubv10007406m.g, Carubv10007452m.g, Carubv10007564m.g, Carubv10007622m.g, Carubv10007776m.g, Carubv10007891m.g, Carubv10007932m.g, Carubv10008070m.g, Carubv10008221m.g, Carubv10008392m.g, Carubv10008467m.g, Carubv10008958m.g, Carubv10009417m.g, Carubv10009616m.g, Carubv10010533m.g, Carubv10010919m.g, Carubv10011257m.g,
Carubv10011488m.g, Carubv10011791m.g, Carubv10011822m.g, Carubv10012041m.g, Carubv10012090m.g, Carubv10012205m.g, Carubv10012775m.g, Carubv10013099m.g, Carubv10013314m.g, Carubv10013346m.g, Carubv10013358m.g, Carubv10013708m.g, Carubv10014187m.g, Carubv10014203m.g, Carubv10014257m.g, Carubv10014375m.g, Carubv10014481m.g, Carubv10014591m.g, Carubv10014800m.g, Carubv10014987m.g, Carubv10015296m.g, Carubv10015334m.g, Carubv10015483m.g, Carubv10015506m.g, Carubv10015535m.g,
Carubv10015856m.g, Carubv10016043m.g, Carubv10016117m.g, Carubv10016230m.g, Carubv10016454m.g, Carubv10016579m.g, Carubv10016969m.g, Carubv10017011m.g, Carubv10017036m.g, Carubv10017144m.g, Carubv10017566m.g, Carubv10017567m.g, Carubv10017895m.g, Carubv10017976m.g, Carubv10018454m.g, Carubv10018529m.g, Carubv10018558m.g, Carubv10019011m.g, Carubv10019145m.g, Carubv10019180m.g, Carubv10019551m.g, Carubv10019878m.g, Carubv10020574m.g, Carubv10020604m.g, Carubv10020675m.g,
Carubv10020756m.g, Carubv10021115m.g, Carubv10021219m.g, Carubv10021361m.g, Carubv10021432m.g, Carubv10021699m.g, Carubv10022015m.g, Carubv10022249m.g, Carubv10022398m.g, Carubv10022455m.g, Carubv10022974m.g, Carubv10023133m.g, Carubv10023245m.g, Carubv10023615m.g, Carubv10023768m.g, Carubv10023958m.g, Carubv10024172m.g, Carubv10024382m.g, Carubv10024742m.g, Carubv10024983m.g, Carubv10025194m.g, Carubv10025367m.g, Carubv10025660m.g, Carubv10025908m.g, Carubv10026148m.g,
Carubv10026335m.g, Carubv10026392m.g, Carubv10026656m.g, Carubv10026908m.g, Carubv10026926m.g, Carubv10027175m.g, Carubv10027641m.g, Carubv10027695m.g, Carubv10027933m.g, Carubv10028013m.g, Carubv10028265m.g, Carubv10028298m.g, Carubv10028356m.g
